MapMan bin: Protein homeostasis > ubiquitin-proteasome system > ubiquitin-fold protein conjugation > ubiquitin conjugation (ubiquitylation) > ubiquitin-ligase E3 activities > U-Box E3 ligase activities > group-II ligase
Species: Phyllostachys edulis
Database: MapMan bin assignment (PLAZA 5.0)
Identifier: 19.2.2.1.4.2.1
Parent bin: Protein homeostasis > ubiquitin-proteasome system > ubiquitin-fold protein conjugation > ubiquitin conjugation (ubiquitylation) > ubiquitin-ligase E3 activities > U-Box E3 ligase activities

Genes assigned to this bin (49):
PH02Gene00170, PH02Gene03219, PH02Gene03546, PH02Gene03675, PH02Gene05520, PH02Gene07884, PH02Gene07967, PH02Gene08110, PH02Gene09364, PH02Gene09465, PH02Gene11349, PH02Gene11795, PH02Gene16452, PH02Gene16560, PH02Gene20094, PH02Gene20682, PH02Gene21914, PH02Gene22033, PH02Gene22462, PH02Gene22972, PH02Gene23928, PH02Gene23986, PH02Gene24355, PH02Gene25846, PH02Gene26319,
PH02Gene27413, PH02Gene27908, PH02Gene28061, PH02Gene29837, PH02Gene31951, PH02Gene32622, PH02Gene33663, PH02Gene33756, PH02Gene34723, PH02Gene34724, PH02Gene36626, PH02Gene37022, PH02Gene37243, PH02Gene37885, PH02Gene40392, PH02Gene41007, PH02Gene41609, PH02Gene41954, PH02Gene44641, PH02Gene46287, PH02Gene47621, PH02Gene48942, PH02Gene48943, PH02Gene49989
